EMBL GEMs Lactobacillus mellifer Bin4: Glycerophospholipid metabolism
Organism: Lactobacillus mellifer Bin4
32 reactions and 6 genes.
The model file names no subsystems; reactions are grouped by the subsystem or pathway that their identifiers have in BiGG, VMH, KEGG or MetaCyc, so a group may be only a fragment of its pathway.

reaction | equation | compartment | EC | gene rule | PMID
2AGPEAT120: 2-acyl-glycerophospho-ethanolamine acyltransferase (n-C12:0) | 2-Acyl-sn-glycero-3-phosphoethanolamine (n-C12:0) + ATP + Dodecanoate (n-C12:0) -> AMP + Phosphatidylethanolamine (didodecanoyl, n-C12:0) + Diphosphate | cytosol | - | - | -
2AGPEAT140: 2-acyl-glycerophospho-ethanolamine acyltransferase (n-C14:0) | 2-Acyl-sn-glycero-3-phosphoethanolamine (n-C14:0) + ATP + Tetradecanoate (n-C14:0) -> AMP + Phosphatidylethanolamine (ditetradecanoyl, n-C14:0) + Diphosphate | cytosol | - | - | -
2AGPEAT141: 2-acyl-glycerophospho-ethanolamine acyltransferase (n-C14:1) | 2-Acyl-sn-glycero-3-phosphoethanolamine (n-C14:1) + ATP + Tetradecenoate (n-C14:1) -> AMP + Phosphatidylethanolamine (ditetradec-7-enoyl, n-C14:1) + Diphosphate | cytosol | - | - | -
2AGPEAT160: 2-acyl-glycerophospho-ethanolamine acyltransferase (n-C16:0) | 2-Acyl-sn-glycero-3-phosphoethanolamine (n-C16:0) + ATP + Hexadecanoate (n-C16:0) -> AMP + Phosphatidylethanolamine (dihexadecanoyl, n-C16:0) + Diphosphate | cytosol | 2.3.1.40 | - | -
DAGK120: Diacylglycerol kinase (n-C12:0) | 1,2-Diacyl-sn-glycerol (didodecanoyl, n-C12:0) + ATP -> ADP + H+ + 1,2-didodecanoyl-sn-glycerol 3-phosphate | cytosol | - | WP_046317030.1 | -
DAGK180: Diacylglycerol kinase (n-C18:0) | 1,2-Diacyl-sn-glycerol (dioctadecanoyl, n-C18:0) + ATP -> ADP + H+ + 1,2-dioctadecanoyl-sn-glycerol 3-phosphate | cytosol | - | WP_046317030.1 | -
DASYN180: CDP-diacylglycerol synthetase (n-C18:0) | CTP + H+ + 1,2-dioctadecanoyl-sn-glycerol 3-phosphate -> CDP-1,2-dioctadecanoylglycerol + Diphosphate | cytosol | 2.7.7.41 | WP_046315781.1 | -
PSSA180: Phosphatidylserine syntase (n-C18:0) | CDP-1,2-dioctadecanoylglycerol + L-Serine -> CMP + H+ + Phosphatidylserine (dioctadecanoyl, n-C18:0) | cytosol | 2.7.8.8 | - | -
PSD180: Phosphatidylserine decarboxylase (n-C18:0) | H+ + Phosphatidylserine (dioctadecanoyl, n-C18:0) -> CO2 + Phosphatidylethanolamine (dioctadecanoyl, n-C18:0) | cytosol | 4.1.1.65 | - | -
DAGK181: Diacylglycerol kinase (n-C18:1) | 1,2-Diacyl-sn-glycerol (dioctadec-11-enoyl, n-C18:1) + ATP -> ADP + H+ + 1,2-dioctadec-11-enoyl-sn-glycerol 3-phosphate | cytosol | - | WP_046317030.1 | -
DASYN181: CDP-diacylglycerol synthetase (n-C18:1) | CTP + H+ + 1,2-dioctadec-11-enoyl-sn-glycerol 3-phosphate -> CDP-1,2-dioctadec-11-enoylglycerol + Diphosphate | cytosol | 2.7.7.41 | WP_046315781.1 | -
PSSA181: Phosphatidylserine syntase (n-C18:1) | CDP-1,2-dioctadec-11-enoylglycerol + L-Serine -> CMP + H+ + Phosphatidylserine (dioctadec-11-enoyl, n-C18:1) | cytosol | 2.7.8.8 | - | -
PSD181: Phosphatidylserine decarboxylase (n-C18:1) | H+ + Phosphatidylserine (dioctadec-11-enoyl, n-C18:1) -> CO2 + Phosphatidylethanolamine (dioctadec-11-enoyl, n-C18:1) | cytosol | 4.1.1.65 | - | -
LPLIPAL2E180: Lysophospholipase L2 (2-acylglycerophosphoethanolamine, n-C18:0) | 2-Acyl-sn-glycero-3-phosphoethanolamine (n-C18:0) + H2O -> Sn-Glycero-3-phosphoethanolamine + H+ + Octadecanoate (n-C18:0) | cytosol | 3.1.1.5 | - | -
GPDDA2: Glycerophosphodiester phosphodiesterase (Glycerophosphoethanolamine) | Sn-Glycero-3-phosphoethanolamine + H2O -> Ethanolamine + Glycerol 3-phosphate + H+ | cytosol | 3.1.4.46 | WP_084616637.1 | -
G3PAT180: Glycerol-3-phosphate acyltransferase (C18:0) | Glycerol 3-phosphate + Octadecanoyl-ACP (n-C18:0ACP) -> 1-octadecanoyl-sn-glycerol 3-phosphate + Acyl carrier protein | cytosol | 2.3.1.15 | WP_046316196.1 or WP_046316487.1 | -
AGPAT180: 1-octadecanoyl-sn-glycerol 3-phosphate O-acyltransferase (n-C18:0) | 1-octadecanoyl-sn-glycerol 3-phosphate + Octadecanoyl-ACP (n-C18:0ACP) -> Acyl carrier protein + 1,2-dioctadecanoyl-sn-glycerol 3-phosphate | cytosol | 2.3.1.51 | - | -
G3PAT181: Glycerol-3-phosphate acyltransferase (C18:1) | Glycerol 3-phosphate + Cis-octadec-11-enoyl-[acyl-carrier protein] (n-C18:1) -> 1-octadec-11-enoyl-sn-glycerol 3-phosphate + Acyl carrier protein | cytosol | 2.3.1.15 | WP_046316196.1 or WP_046316487.1 | -
AGPAT181: 1-octadec-7-enoyl-sn-glycerol 3-phosphate O-acyltransferase (n-C18:1) | 1-octadec-11-enoyl-sn-glycerol 3-phosphate + Cis-octadec-11-enoyl-[acyl-carrier protein] (n-C18:1) -> Acyl carrier protein + 1,2-dioctadec-11-enoyl-sn-glycerol 3-phosphate | cytosol | 2.3.1.51 | - | -
G3PD1: Glycerol-3-phosphate dehydrogenase (NAD) | Glycerol 3-phosphate + NAD+ <-> Dihydroxyacetone phosphate + H+ + NADH | cytosol | 1.1.1.94 | WP_046316745.1 | -
2AGPEAT180: 2-acyl-glycerophospho-ethanolamine acyltransferase (n-C18:0) | 2-Acyl-sn-glycero-3-phosphoethanolamine (n-C18:0) + ATP + Octadecanoate (n-C18:0) -> AMP + Phosphatidylethanolamine (dioctadecanoyl, n-C18:0) + Diphosphate | cytosol | 2.3.1.40 | - | -
LPLIPAL2E181: Lysophospholipase L2 (2-acylglycerophosphoethanolamine, n-C18:1) | 2-Acyl-sn-glycero-3-phosphoethanolamine (n-C18:1) + H2O -> Sn-Glycero-3-phosphoethanolamine + H+ + Octadecenoate (n-C18:1) | cytosol | - | - | -
2AGPEAT181: 2-acyl-glycerophospho-ethanolamine acyltransferase (n-C18:1) | 2-Acyl-sn-glycero-3-phosphoethanolamine (n-C18:1) + ATP + Octadecenoate (n-C18:1) -> AMP + Phosphatidylethanolamine (dioctadec-11-enoyl, n-C18:1) + Diphosphate | cytosol | - | - | -
PAPA120pp: Phosphatidate phosphatase (periplasmic, n-C12:0) | H2O + 1,2-didodecanoyl-sn-glycerol 3-phosphate -> 1,2-Diacyl-sn-glycerol (didodecanoyl, n-C12:0) + Phosphate | periplasm | - | - | -
PAPA180pp: Phosphatidate phosphatase (periplasmic, n-C18:0) | H2O + 1,2-dioctadecanoyl-sn-glycerol 3-phosphate -> 1,2-Diacyl-sn-glycerol (dioctadecanoyl, n-C18:0) + Phosphate | periplasm | - | - | -
PAPA181pp: Phosphatidate phosphatase (periplasmic, n-C18:1) | H2O + 1,2-dioctadec-11-enoyl-sn-glycerol 3-phosphate -> 1,2-Diacyl-sn-glycerol (dioctadec-11-enoyl, n-C18:1) + Phosphate | periplasm | - | - | -
PLIPA1E120pp: Phospholipase A1 (phosphatidylethanolamine, n-C12:0) (periplasm) | H2O + Phosphatidylethanolamine (didodecanoyl, n-C12:0) -> 2-Acyl-sn-glycero-3-phosphoethanolamine (n-C12:0) + Dodecanoate (n-C12:0) + H+ | periplasm | - | - | -
PLIPA1E140pp: Phospholipase A1 (phosphatidylethanolamine, n-C14:0) (periplasm) | H2O + Phosphatidylethanolamine (ditetradecanoyl, n-C14:0) -> 2-Acyl-sn-glycero-3-phosphoethanolamine (n-C14:0) + H+ + Tetradecanoate (n-C14:0) | periplasm | - | - | -
PLIPA1E141pp: Phospholipase A1 (phosphatidylethanolamine, n-C14:1) (periplasm) | H2O + Phosphatidylethanolamine (ditetradec-7-enoyl, n-C14:1) -> 2-Acyl-sn-glycero-3-phosphoethanolamine (n-C14:1) + H+ + Tetradecenoate (n-C14:1) | periplasm | - | - | -
PLIPA1E160pp: Phospholipase A1 (phosphatidylethanolamine, n-C16:0) (periplasm) | H2O + Phosphatidylethanolamine (dihexadecanoyl, n-C16:0) -> 2-Acyl-sn-glycero-3-phosphoethanolamine (n-C16:0) + H+ + Hexadecanoate (n-C16:0) | periplasm | 3.1.1.32 | - | -
PLIPA1E180pp: Phospholipase A1 (phosphatidylethanolamine, n-C18:0) (periplasm) | H2O + Phosphatidylethanolamine (dioctadecanoyl, n-C18:0) -> 2-Acyl-sn-glycero-3-phosphoethanolamine (n-C18:0) + H+ + Octadecanoate (n-C18:0) | periplasm | 3.1.1.32 | - | -
PLIPA1E181pp: Phospholipase A1 (phosphatidylethanolamine, n-C18:1) (periplasm) | H2O + Phosphatidylethanolamine (dioctadec-11-enoyl, n-C18:1) -> 2-Acyl-sn-glycero-3-phosphoethanolamine (n-C18:1) + H+ + Octadecenoate (n-C18:1) | periplasm | - | - | -

Genes: WP_046317030.1, WP_046315781.1, WP_046316196.1, WP_046316487.1, WP_046316745.1, WP_084616637.1